One subsystem of EMBL GEMs Acetobacterium woodii DSM 1030, a genome-scale metabolic model of Acetobacterium woodii DSM 1030: 7 reactions and 13 genes.
The model file names no subsystems; reactions are grouped by the subsystem or pathway that their identifiers have in BiGG, VMH, KEGG or MetaCyc, so a group may be only a fragment of its pathway.

1. Glucose 6 phosphate isomerase, EC 5.3.1.9
   D-Glucose 6-phosphate <-> Beta D glucose 6 phosphate  (cytosol)
   Genes: WP_014356800.1

2. Ribose-5-phosphate isomerase, EC 5.3.1.6
   Alpha-D-Ribose 5-phosphate <-> D-Ribulose 5-phosphate  (cytosol)
   Genes: WP_014354625.1 or WP_014355292.1

3. Ribulose 5-phosphate 3-epimerase, EC 5.1.3.1
   D-Ribulose 5-phosphate <-> D-Xylulose 5-phosphate  (cytosol)
   Genes: WP_014354426.1

4. Transketolase, EC 2.2.1.1
   Alpha-D-Ribose 5-phosphate + D-Xylulose 5-phosphate <-> Glyceraldehyde 3-phosphate + Sedoheptulose 7-phosphate  (cytosol)
   Genes: (WP_014354775.1 and WP_014354776.1) or (WP_014354776.1 and WP_014356702.1) or (WP_014355634.1 and WP_014356701.1)

5. Transketolase, EC 2.2.1.1
   D-Erythrose 4-phosphate + D-Xylulose 5-phosphate <-> D-Fructose 6-phosphate + Glyceraldehyde 3-phosphate  (cytosol)
   Genes: (WP_014354775.1 and WP_014354776.1) or (WP_014354776.1 and WP_014356702.1) or (WP_014355634.1 and WP_014356701.1)

6. Phosphofructokinase (s7p), EC 2.7.1.11
   ATP + Sedoheptulose 7-phosphate -> ADP + H+ + Sedoheptulose 1,7-bisphosphate  (cytosol)
   Genes: WP_014355666.1

7. Sedoheptulose 1,7-bisphosphate D-glyceraldehyde-3-phosphate-lyase, EC 4.1.2.13
   Sedoheptulose 1,7-bisphosphate <-> Dihydroxyacetone phosphate + D-Erythrose 4-phosphate  (cytosol)
   Genes: WP_014355637.1 or WP_014356158.1 or WP_014357631.1

Genes: WP_014355637.1, WP_014356158.1, WP_014357631.1, WP_014356800.1, WP_014355666.1, WP_014354426.1, WP_014354625.1, WP_014355292.1, WP_014354775.1, WP_014354776.1, WP_014356702.1, WP_014355634.1, WP_014356701.1

Subsystem: Pentose phosphate pathway